RNA biosynthesis > RNA polymerase II-dependent transcription > transcription co-activation > TFIId complex > component TAF7
Zea mays, MapMan bin assignment (PLAZA 5.0)

Identifier: 15.3.4.2.5
Parent bin: RNA biosynthesis > RNA polymerase II-dependent transcription > transcription co-activation > TFIId complex

Genes assigned to this bin (5):
Zm00001eb059570 Zm00001eb211560 Zm00001eb068820 Zm00001eb395740 LOC100193879
